# Cysteine and methionine metabolism - Acidianus hospitalis
KEGG pathway aho00270
Organism: Acidianus hospitalis (Prokaryotes > Archaea > Thermoproteota > Acidianus)
The steps and any description are KEGG's general ones. This genome's genes are matched to them by orthology.
Class: Metabolism > Amino acid metabolism

Methionine biosynthesis, aspartate => homoserine => methionine (module M00017, partly present)
Step 1: L-Aspartate => 4-Phospho-L-aspartate. ATP + L-Aspartate <=> ADP + 4-Phospho-L-aspartate (R00480, EC 2.7.2.4). Catalysed by aspartate kinase: Ahos_1363.
Step 2: 4-Phospho-L-aspartate => L-Aspartate 4-semialdehyde. L-Aspartate 4-semialdehyde + Orthophosphate + NADP+ <=> 4-Phospho-L-aspartate + NADPH + H+ (R02291, EC 1.2.1.11). Catalysed by aspartate-semialdehyde dehydrogenase: Ahos_1364.
Step 3: L-Aspartate 4-semialdehyde <=> L-Homoserine. L-Homoserine + NAD+ <=> L-Aspartate 4-semialdehyde + NADH + H+ (R01773, EC 1.1.1.3). Catalysed by homoserine dehydrogenase: Ahos_1092. Alternatively: L-Homoserine + NADP+ <=> L-Aspartate 4-semialdehyde + NADPH + H+ (R01775, EC 1.1.1.3). Catalysed by homoserine dehydrogenase: Ahos_1092.
Step 4: L-Homoserine <=> O-Succinyl-L-homoserine. Reaction R01777. No gene is listed for this step.
Step 5: O-Succinyl-L-homoserine => L-Cystathionine. O-Succinyl-L-homoserine + L-Cysteine <=> L-Cystathionine + Succinate (R03260, EC 2.5.1.48). Catalysed by cystathionine gamma-synthase: Ahos_2168.
Step 6: From the product of step 3: L-Homoserine => O-Phospho-L-homoserine. ATP + L-Homoserine <=> ADP + O-Phospho-L-homoserine (R01771, EC 2.7.1.39). Catalysed by homoserine kinase: Ahos_2167.
Step 7: O-Phospho-L-homoserine => L-Cystathionine. Reaction R13363. No gene is listed for this step.
Step 8: L-Cystathionine => L-Homocysteine. Reaction R01286. No gene is listed for this step.
Step 9: L-Homocysteine => L-Methionine. 5-Methyltetrahydropteroyltri-L-glutamate + L-Homocysteine <=> Tetrahydropteroyltri-L-glutamate + L-Methionine (R04405, EC 2.1.1.14). Catalysed by 5-methyltetrahydropteroyltriglutamate--homocysteine methyltransferase: Ahos_0718, Ahos_0719.

Methionine degradation (module M00035, partly present)
Step 1: L-Methionine => S-Adenosyl-L-methionine. Orthophosphate + Diphosphate + S-Adenosyl-L-methionine <=> ATP + L-Methionine + H2O (R00177, EC 2.5.1.6). Catalysed by S-adenosylmethionine synthetase: Ahos_0603.
Step 2: S-Adenosyl-L-methionine => S-Adenosyl-L-homocysteine. S-Adenosyl-L-methionine + DNA cytosine <=> S-Adenosyl-L-homocysteine + 5-Methylcytosine in DNA (R04858, EC 2.1.1.37). Catalysed by DNA (cytosine-5)-methyltransferase 1: Ahos_0810.
Step 3: S-Adenosyl-L-homocysteine => L-Homocysteine. S-Adenosyl-L-homocysteine + H2O <=> Adenosine + L-Homocysteine (R00192, EC 3.13.2.1). Catalysed by adenosylhomocysteinase: Ahos_0641.
Step 4: L-Serine + L-Homocysteine => L-Cystathionine. Reaction R01290. No gene is listed for this step.

Further reactions
- S-Adenosyl-L-methionine => S-Adenosylmethioninamine. S-Adenosyl-L-methionine + H+ <=> S-Adenosylmethioninamine + CO2 (R00178, EC 4.1.1.50). Catalysed by S-adenosylmethionine decarboxylase: Ahos_1301, Ahos_1157.
- S-Adenosylmethioninamine => 5'-Methylthioadenosine. S-Adenosylmethioninamine + Putrescine <=> 5'-Methylthioadenosine + Spermidine (R01920, EC 2.5.1.16). Catalysed by spermidine synthase: Ahos_0814.
- 5'-Methylthioadenosine => S-Methyl-5-thio-D-ribose 1-phosphate. 5'-Methylthioadenosine + Orthophosphate <=> Adenine + S-Methyl-5-thio-D-ribose 1-phosphate (R01402, EC 2.4.2.28). Catalysed by 5'-methylthioadenosine phosphorylase: Ahos_1488, Ahos_2143, Ahos_1557.
- 5'-Methylthioadenosine => 5'-S-Methyl-5'-thioinosine. 5'-Methylthioadenosine + H2O <=> 5'-S-Methyl-5'-thioinosine + Ammonia (R09660, EC 3.5.4.31). Catalysed by 5-methylthioadenosine/S-adenosylhomocysteine deaminase: Ahos_0558.
- S-Inosyl-L-homocysteine => S-Adenosyl-L-homocysteine. S-Adenosyl-L-homocysteine + H2O <=> S-Inosyl-L-homocysteine + Ammonia (R00193, EC 3.5.4.28). Catalysed by 5-methylthioadenosine/S-adenosylhomocysteine deaminase: Ahos_0558.
- O-Acetyl-L-homoserine => L-Homocysteine. O-Acetyl-L-homoserine + Thiosulfate + Thioredoxin + H+ <=> L-Homocysteine + Sulfite + Thioredoxin disulfide + Acetate (R02026). Catalysed by cystathionine gamma-synthase: Ahos_2168.
- O-Acetyl-L-homoserine => L-Cystathionine. O-Acetyl-L-homoserine + L-Cysteine <=> L-Cystathionine + Acetate (R03217, EC 2.5.1.48). Catalysed by cystathionine gamma-synthase: Ahos_2168.
- O-Succinyl-L-homoserine => 2-Oxobutanoate. O-Succinyl-L-homoserine + H2O <=> 2-Oxobutanoate + Succinate + Ammonia (R00999, EC 2.5.1.48). Catalysed by cystathionine gamma-synthase: Ahos_2168.
- O-Succinyl-L-homoserine => L-Homocysteine. O-Succinyl-L-homoserine + Hydrogen sulfide <=> L-Homocysteine + Succinate (R01288, EC 2.5.1.48). Catalysed by cystathionine gamma-synthase: Ahos_2168.
- 3-Sulfino-L-alanine => 3-Sulfinylpyruvate. 3-Sulfino-L-alanine + 2-Oxoglutarate <=> 3-Sulfinylpyruvate + L-Glutamate (R02619, EC 2.6.1.1). Catalysed by aspartate aminotransferase: Ahos_1347.
- L-Cysteine <=> Mercaptopyruvate. L-Cysteine + 2-Oxoglutarate <=> Mercaptopyruvate + Glutamate (R00896, EC 2.6.1.1). Catalysed by aspartate aminotransferase: Ahos_1347.
- L-Cysteate <=> 3-Sulfopyruvate. L-Cysteate + 2-Oxoglutarate <=> 3-Sulfopyruvate + L-Glutamate (R02433, EC 2.6.1.1). Catalysed by aspartate aminotransferase: Ahos_1347.
- L-Serine => O-Phospho-L-serine. ADP + L-Serine <=> AMP + O-Phospho-L-serine (R12342, EC 2.7.1.226). Catalysed by L-serine kinase (ADP): Ahos_0573.
- 3-Phosphonooxypyruvate <=> 3-Phospho-D-glycerate. 3-Phospho-D-glycerate + NAD+ <=> 3-Phosphonooxypyruvate + NADH + H+ (R01513, EC 1.1.1.95). Catalysed by D-3-phosphoglycerate dehydrogenase / 2-oxoglutarate reductase: Ahos_1339.
- (2R)-3-Sulfolactate <=> 3-Sulfopyruvate. (2R)-3-Sulfolactate + NAD+ <=> 3-Sulfopyruvate + NADH + H+ (R07136, EC 1.1.1.37). Catalysed by malate dehydrogenase: Ahos_0311.
- (2R)-3-Sulfolactate => HSO3- + Pyruvate. (2R)-3-Sulfolactate <=> Pyruvate + HSO3- (R07633, EC 4.4.1.24). Catalysed by (2R)-sulfolactate sulfo-lyase subunit alpha: Ahos_0318; (2R)-sulfolactate sulfo-lyase subunit beta: Ahos_0319.
